Pathway: Secondary bile acid biosynthesis - Paraburkholderia xenovorans LB400
KEGG pathway bxb00121
Organism: Paraburkholderia xenovorans LB400 (Prokaryotes > Bacteria > Betaproteobacteria > Paraburkholderia)
Derived from the reference map by orthology, which does not show that the pathway is active here.
Class: Metabolism > Lipid metabolism

The secondary bile acids are derived from the primary bile acids by the enzymatic action of intestinal bacteria through the process of deconjugation and dehydroxylation. The secondary bile acids in humans include deoxycholic acid and lithocholic acid, formed from the 7alpha-dehydroxylation of cholic acid and chenodeoxycholic acid, respectively.

Genes:
  DR64_8145: short chain dehydrogenase family protein [K00076; EC 1.1.1.159]

Compounds on the reference map, across all species:
Cholic acid; Glycocholate; Chenodeoxycholate; Lithocholic acid; Deoxycholic acid; Taurocholate; Chenodeoxycholoyl-CoA; Taurochenodeoxycholate; Glycochenodeoxycholate; Ursodiol; Murideoxycholate; Hyodeoxycholate; Ursocholate; 12-Epideoxycholic acid; alpha-Muricholate; Hyocholate; Vulpecholate; alpha-Phocaecholic acid; beta-Phocaecholate; Bitocholate; Isolithocholate; Isochenodeoxycholate; Isoursodeoxycholate; Allochenodeoxycholate; Avicholate; Haemulcholate; Allodeoxycholate; Ursodeoxycholoyl-CoA; beta-Muricholate; omega-Muricholate; Allocholic acid; 3beta,12alpha-Dihydroxy-5beta-cholanoate; Alloavicholate; Avideoxycholate; Cygnocholate; Lithocholoyl-CoA
